Target: TNFRSF6B
Organism: Homo sapiens
Evidence: text mining, prediction, high-throughput screens or automatic expansion of pathway diagrams; not curated as such by hand
Identifier: O95407
Protein name: Tumor necrosis factor receptor superfamily member 6B

Text-mined or predicted regulation:
TBX10 (T-box transcription factor TBX10) induces transcription of TNFRSF6B [ExTRI; PMID 17301127]
Transcription factors without a cited paper, each regulates transcription of TNFRSF6B: BCL3 [ENCODE-proximal]; E2F6, EBF1, IRF4, PAX5, POU2F2, SP1, SPI1, TCF12, ZEB1 [ENCODE-distal]; EGR1 [ENCODE-distal, PAZAR, DoRothEA confidence D]; PAX6, ZBED1 [ReMap, DoRothEA confidence D]